EMBL GEMs Pseudonocardia dioxanivorans CB1190: Transport, extracellular
Organism: Pseudonocardia dioxanivorans CB1190
31 reactions and 26 genes.
The model file names no subsystems; reactions are grouped by the subsystem or pathway that their identifiers have in BiGG, VMH, KEGG or MetaCyc, so a group may be only a fragment of its pathway.

- Acetaldehyde [extracellular space] ⇌ Acetaldehyde [cytosol]. Acetaldehyde reversible transport, spontaneous (no gene).
- L-Arginine [extracellular space] + H+ [extracellular space] → L-Arginine [cytosol] + H+ [cytosol]. L arganine reversible transport via proton symport, encoded by WP_013677236.1.
- L-Arginine [extracellular space] ⇌ L-Arginine [cytosol]. ARGtiDF, encoded by WP_013675837.1.
- Benzoate [extracellular space] ⇌ Benzoate [cytosol]. Benzoate transport (diffusion), spontaneous (no gene).
- ATP [cytosol] + 2 Calcium [cytosol] + H2O [cytosol] → ADP [cytosol] + Phosphate [cytosol] + 2 Calcium [extracellular space] + H+ [extracellular space]. CAATPS, encoded by WP_013672563.1.
- CO2 [extracellular space] ⇌ CO2 [cytosol]. CO2 transporter via diffusion, spontaneous (no gene).
- Carbon monoxide [cytosol] ⇌ Carbon monoxide [extracellular space]. CO transporter via diffusion, no gene assigned.
- H+ [extracellular space] + D-Lactate [extracellular space] ⇌ H+ [cytosol] + D-Lactate [cytosol]. D lactate transport via proton symport, encoded by WP_013676200.1.
- Ethanolamine [extracellular space] ⇌ Ethanolamine [cytosol]. Ethanolamine transport via diffusion  extracellular, no gene assigned.
- D-Glucose [extracellular space] + H+ [extracellular space] → D-Glucose [cytosol] + H+ [cytosol]. D-glucose transport in via proton symport, encoded by WP_013674789.1.
- D-Glyceraldehyde [extracellular space] ⇌ D-Glyceraldehyde [cytosol]. Glyceraldehyde facilitated diffusion, encoded by WP_013674201.1 or WP_013674364.1.
- Glycolate [extracellular space] + H+ [extracellular space] ⇌ Glycolate [cytosol] + H+ [cytosol]. Glycolate transport via proton symport, reversible, encoded by WP_013676200.1.
- Glycerol [cytosol] ⇌ Glycerol [extracellular space]. Glycerol transport via channel, encoded by WP_013674201.1 or WP_013674364.1 or WP_013677119.1.
- Guanine [extracellular space] + H+ [extracellular space] → Guanine [cytosol] + H+ [cytosol]. Guanine reversible transport via proton symport, encoded by WP_013672806.1.
- H2O [extracellular space] ⇌ H2O [cytosol]. H2O transport via diffusion, encoded by WP_013674201.1 (can also be spontaneous).
- Hydrogen sulfide [extracellular space] ⇌ Hydrogen sulfide [cytosol]. H2St, spontaneous (no gene).
- H+ [extracellular space] + Hypoxanthine [extracellular space] → H+ [cytosol] + Hypoxanthine [cytosol]. Hypoxanthine reversible transport via proton symport, encoded by WP_013672806.1.
- H+ [extracellular space] + Potassium [extracellular space] → H+ [cytosol] + Potassium [cytosol]. Potassium reversible transport  via proton symport, encoded by WP_013673025.1 or WP_013678379.1.
- H+ [extracellular space] + Lactose [extracellular space] ⇌ H+ [cytosol] + Lactose [cytosol]. Lactose transport via proton symport, no gene assigned.
- H+ [extracellular space] + L-Lactate [extracellular space] ⇌ H+ [cytosol] + L-Lactate [cytosol]. L lactate reversible transport via proton symport, encoded by WP_013676200.1 or WP_013678186.1.
- L-Lysine [extracellular space] ⇌ L-Lysine [cytosol]. LYStiDF, encoded by WP_013675837.1.
- Sodium [cytosol] + H+ [extracellular space] → H+ [cytosol] + Sodium [extracellular space]. Sodium proton antiporter  HNA is 11, encoded by WP_013672455.1 or WP_013674573.1 or WP_013674949.1 or WP_013676835.1 or WP_041759983.1 or WP_041759984.1 or WP_041762221.1 or WP_041762291.1 or WP_083845478.1.
- Ammonium [extracellular space] ⇌ Ammonium [cytosol]. Ammonia reversible transport, encoded by WP_049803491.1 (can also be spontaneous).
- Nitric oxide [extracellular space] ⇌ Nitric oxide [cytosol]. NO transport (diffusion), no gene assigned.
- O2 [extracellular space] ⇌ O2 [cytosol]. O2 transport  diffusion, spontaneous (no gene).
- Ornithine [extracellular space] ⇌ Ornithine [cytosol]. Ornithine transport via diffusion, encoded by WP_013675837.1.
- H+ [extracellular space] + (R)-Pantothenate [extracellular space] ⇌ H+ [cytosol] + (R)-Pantothenate [cytosol]. Pantothenate reversible transport via proton symport, encoded by WP_013672307.1.
- H+ [extracellular space] + L-Proline [extracellular space] ⇌ H+ [cytosol] + L-Proline [cytosol]. L proline reversible transport via proton symport, encoded by WP_013672839.1 or WP_013678587.1.
- H+ [extracellular space] + Pyruvate [extracellular space] ⇌ H+ [cytosol] + Pyruvate [cytosol]. Pyruvate transport in via proton symport, encoded by WP_013678186.1.
- Spermidine [cytosol] + H+ [extracellular space] → H+ [cytosol] + Spermidine [extracellular space]. Spermidine transport out via proton antiport, encoded by WP_013673374.1.
- Urea [extracellular space] ⇌ Urea [cytosol]. Urea transport via facilitate diffusion, encoded by WP_013674201.1 or WP_013674364.1.